Gut microbiome atlas model msp_0580: Fructose and mannose metabolism
Organism: unclassified Fusobacterium (metagenomic species pangenome msp_0580)
13 reactions.
The model file names no subsystems; reactions are grouped by the subsystem or pathway that their identifiers have in BiGG, VMH, KEGG or MetaCyc, so a group may be only a fragment of its pathway.

reaction | equation | compartment | EC | gene rule | PMID
rxn02161: ATP:L-rhamnulose 1-phosphotransferase | ATP + L-Rhamnulose <=> ADP + L-Rhamnulose 1-phosphate | cytosol | 2.7.1.5 | - | -
rxn01621: L-Rhamnulose-1-phosphate lactaldehyde-lyase | L-Rhamnulose 1-phosphate <=> Glycerone-phosphate + L-Lactaldehyde | cytosol | 4.1.2.19 | - | -
rxn01620: L-Fuculose-1-phosphate lactaldehyde-lyase | L-Fuculose1-phosphate <=> Glycerone-phosphate + L-Lactaldehyde | cytosol | 4.1.2.17 | - | -
rxn02263: L-Fucose ketol-isomerase | L-Fucose <=> L-Fuculose | cytosol | 5.3.1.25 | - | -
rxn02319: ATP:L-fuculose 1-phosphotransferase | ATP + L-Fuculose => ADP + L-Fuculose1-phosphate | cytosol | 2.7.1.51 | - | -
rxn02676: L-Rhamnonate hydro-lyase | L-Rhamnonate => H2O + 2-Dehydro-3-deoxy-L-rhamnonate | cytosol | 4.2.1.90 | - | -
rxn06201: Protein-N(pai)-phosphohistidine:sugar N(pai)-phosphotransferase | H+ + D-Mannose + Protein N-pros-phosphohistidine => D-mannose-6-phosphate + Protein histidine | cytosol | 2.7.1.69 | - | -
rxn01329: D-Mannose 6-phosphate 1,6-phosphomutase | D-mannose-6-phosphate <=> D-Mannose1-phosphate | cytosol | 5.4.2.8 | - | -
rxn00641: GTP:alpha-D-mannose-1-phosphate guanylyltransferase | GTP + D-Mannose1-phosphate <=> PPi + GDP-mannose | cytosol | 2.7.7.13 | - | -
rxn06348: Protein-N(pai)-phosphohistidine:sugar N(pai)-phosphotransferase | H+ + D-Fructose + Protein N-pros-phosphohistidine => D-fructose-1-phosphate + Protein histidine | cytosol | 2.7.1.69 | - | -
rxn01492: ATP:D-fructose-1-phosphate 6-phosphotransferase | ATP + D-fructose-1-phosphate => ADP + D-fructose-1,6-bisphosphate | cytosol | 2.7.1.56 | - | -
rxn01870: D-Fructose 1-phosphate D-glyceraldehyde-3-phosphate-lyase | D-fructose-1-phosphate => Glycerone-phosphate + D-Glyceraldehyde | cytosol | 4.1.2.13 | - | -
rxn00780: ATP:D-glyceraldehyde 3-phosphotransferase | ATP + D-Glyceraldehyde => ADP + Glyceraldehyde3-phosphate | cytosol | 2.7.1.28 | - | -